5-methoxycarbonylmethyl-2-thiouridine-tRNA biosynthesis in Prolemur simus

Class: tRNA modification. Proteins placed by automatic annotation (unreviewed entries).

Member: molybdopterin-synthase adenylyltransferase (EC 2.7.7.80); molybdopterin synthase sulfurtransferase (EC 2.8.1.11). Genes: MOCS3 (A0A8C8ZFP0)
  [molybdopterin-synthase sulfur-carrier protein]-C-terminal Gly-Gly + ATP + H(+) = [molybdopterin-synthase sulfur-carrier protein]-C-terminal Gly-Gly-AMP + diphosphate [RHEA:43616]
  [molybdopterin-synthase sulfur-carrier protein]-C-terminal Gly-Gly-AMP + S-sulfanyl-L-cysteinyl-[cysteine desulfurase] + AH2 = [molybdopterin-synthase sulfur-carrier protein]-C-terminal-Gly-aminoethanethioate + L-cysteinyl-[cysteine desulfurase] + A + AMP + 2 H(+) [RHEA:48612]
Member: tRNA carboxymethyluridine synthase (EC 2.3.1.311). Genes: ELP3 (A0A8C8ZDJ5)
  uridine(34) in tRNA + acetyl-CoA + S-adenosyl-L-methionine + H2O = 5-(carboxymethyl)uridine(34) in tRNA + 5'-deoxyadenosine + L-methionine + CoA + 2 H(+) [RHEA:61020]
Other members. Genes: ELP2 (A0A8C8YJK8), URM1 (A0A8C8YRD6), ELP1 (A0A8C8ZAN9), CTU2 (A0A8C8ZGJ2), ELP6 (A0A8C8ZH09), ELP4 (A0A8C8ZKY2), ELP5 (A0A8C9A882)
